Organism: Rattus norvegicus (translated from human by orthology)
Evidence: text mining, prediction, high-throughput screens or automatic expansion of pathway diagrams; not curated as such by hand

Text-mined or predicted regulation:
A6JJR8 acts on [this gene product] [NetworKIN; PMID 17570479]
Cdk1 (Cyclin-dependent kinase 1) acts on [this gene product] [NetworKIN; PMID 17570479]
Gsk3b acts on [this gene product] [NetworKIN; PMID 17570479]
Transcription factors without a cited paper, each regulates transcription of [this gene product]: A0A8I5ZMQ8, A6IHU9, Egr1, Esr1, Fos, Hnf4a, Mitf, Tfap2c [PAZAR, DoRothEA confidence D]

Target: Snta1
Identifier: A0A8J8Y1B9